A KEGG organism pathway
Organism: Nicotiana attenuata (coyote tobacco) (Eukaryotes > Plants > Eudicots > Nightshade family)
Genes are placed on KEGG's reference pathway by orthology. The organism may not use every step.

Reactions
* Dimethylallyl diphosphate + tRNA => tRNA containing 6-isopentenyladenosine. Dimethylallyl diphosphate + tRNA adenine <=> Diphosphate + tRNA containing 6-isopentenyladenosine (R01122, EC 2.5.1.75). Catalysed by tRNA dimethylallyltransferase: 109226935, 109226663.
* UDP-glucose + cis-Zeatin => O-beta-D-Glucopyranosyl-cis-zeatin + UDP. UDP-glucose + cis-Zeatin <=> UDP + O-beta-D-Glucopyranosyl-cis-zeatin (R07260, EC 2.4.1.215). Catalysed by cis-zeatin O-glucosyltransferase: 109225996, 109205565, 109214445, 109221240, 109230414, 109227567, 109227569, 109227570, 109220642, 109241437, 109219528, 109215673, 109215674, 109242614, 109237422, 109221161, 109231709, 109231872, 109234927, 109219804, 109222247, 109241971, 109212073, 109212074, 109212079, 109217463, 109227758, 109227566.
* Dimethylallyl diphosphate + AMP => N6-(delta2-Isopentenyl)-adenosine 5'-monophosphate. Dimethylallyl diphosphate + AMP <=> Diphosphate + N6-(delta2-Isopentenyl)-adenosine 5'-monophosphate (R04038, EC 2.5.1.27). Catalysed by adenylate dimethylallyltransferase (cytokinin synthase): 109244780, 109236208, 109227133, 109216970, 109231729, 109234959, 109243717, 109214324.
* N6-(delta2-Isopentenyl)-adenosine 5'-monophosphate => trans-Zeatin riboside monophosphate. N6-(delta2-Isopentenyl)-adenosine 5'-monophosphate + [Reduced NADPH---hemoprotein reductase] + Oxygen <=> trans-Zeatin riboside monophosphate + [Oxidized NADPH---hemoprotein reductase] + H2O (R08055). Catalysed by cytokinin trans-hydroxylase: 109217046.
* Dihydrozeatin + UDP-glucose => UDP + Dihydrozeatin-O-glucoside. Dihydrozeatin + UDP-glucose <=> Dihydrozeatin-O-glucoside + UDP (R08076, EC 2.4.1.-). Catalysed by UDP-glucosyltransferase 73C: 109212352, 109221625, 109237507, 109237515, 109238640, 109228926, 109205540.
* N6-(Delta2-Isopentenyl)-adenine => 3-Methyl-2-butenal + Adenine. N6-(Delta2-Isopentenyl)-adenine + H2O + Acceptor <=> Adenine + 3-Methyl-2-butenal + Reduced acceptor (R05708, EC 1.5.99.12). Catalysed by cytokinin dehydrogenase: 109226073, 109217037, 109211291, 109226138, 109231758, 109232925, 109207622.
* Dimethylallyl diphosphate + ATP => Isopentenyladenosine-5'-triphosphate. Dimethylallyl diphosphate + ATP <=> Isopentenyladenosine-5'-triphosphate + Diphosphate (R08051, EC 2.5.1.112). Catalysed by adenylate dimethylallyltransferase (cytokinin synthase): 109244780, 109236208, 109227133, 109216970, 109231729, 109234959, 109243717, 109214324.
* Isopentenyladenosine-5'-triphosphate => trans-Zeatin riboside triphosphate. Isopentenyladenosine-5'-triphosphate + [Reduced NADPH---hemoprotein reductase] + Oxygen <=> trans-Zeatin riboside triphosphate + [Oxidized NADPH---hemoprotein reductase] + H2O (R08053). Catalysed by cytokinin trans-hydroxylase: 109217046.
* Isopentenyladenosine-5'-diphosphate => trans-Zeatin riboside diphosphate. Isopentenyladenosine-5'-diphosphate + [Reduced NADPH---hemoprotein reductase] + Oxygen <=> trans-Zeatin riboside diphosphate + [Oxidized NADPH---hemoprotein reductase] + H2O (R08054). Catalysed by cytokinin trans-hydroxylase: 109217046.
* Dimethylallyl diphosphate + ADP => Isopentenyladenosine-5'-diphosphate. Dimethylallyl diphosphate + ADP <=> Isopentenyladenosine-5'-diphosphate + Diphosphate (R08052, EC 2.5.1.112). Catalysed by adenylate dimethylallyltransferase (cytokinin synthase): 109244780, 109236208, 109227133, 109216970, 109231729, 109234959, 109243717, 109214324.

The pathway described above: Zeatin biosynthesis - Nicotiana attenuata (coyote tobacco)
KEGG pathway nau00908
Class: Metabolism > Metabolism of terpenoids and polyketides
